A KEGG organism pathway
Organism: Bemisia tabaci (sweet potato whitefly) (Eukaryotes > Animals > Insects > other Insecta)
Projected from a reference pathway through KEGG orthologs, so not all of it need apply to this organism.

Reactions:
  [Protein]-L-serine + UDP-N-acetyl-D-galactosamine => Tn antigen. UDP-N-acetyl-D-galactosamine + [Protein]-L-serine <=> UDP + Tn antigen (R05907, EC 2.4.1.41). Catalysed by polypeptide N-acetylgalactosaminyltransferase: 109031311, Pgant2 (109033288), Pgant7 (109034867), 109035547, Pgant1 (109035722), Pgant9 (109036281), Pgant5 (109037867), 109038199.
  Tn antigen => Thomsen-Friedenreich antigen. UDP-D-galactose + Tn antigen <=> UDP + Thomsen-Friedenreich antigen (R05908, EC 2.4.1.122). Catalysed by glycoprotein-N-acetylgalactosamine 3-beta-galactosyltransferase: 109042199.

Name of this pathway: Mucin type O-glycan biosynthesis - Bemisia tabaci (sweet potato whitefly)
KEGG pathway btab00512
Class: Metabolism > Glycan biosynthesis and metabolism
